Lipoprotein biosynthesis (signal peptide cleavage) in Breznakiella homolactica

Class: Protein modification. Proteins placed by automatic annotation (unreviewed entries).

Other members. Genes: lspA (JFL75_04755, A0A7T8BA30)
